# Amino acid metabolism > degradation > arginine > urease

Organism: Solanum lycopersicum
Source: MapMan bin assignment (PLAZA 5.0)

Genes assigned to this bin (1):
- LOC101264119 (urease)

Identifier: 4.2.1.2
Parent bin: Amino acid metabolism > degradation > arginine
